# JCAD
Organism: Homo sapiens
Evidence: text mining, prediction, high-throughput screens or automatic expansion of pathway diagrams; not curated as such by hand
Identifier: Q9P266
Protein name: Junctional cadherin 5-associated protein

Text-mined or predicted regulation:
- Transcription factors without a cited paper, each regulates transcription of JCAD: BMAL1, E2F7, EOMES, FOSL1, HNF1B, LYL1, NFKB1, NFKB2, PAX8, PBX3, POU4F2, RELB, TCF12 [ReMap, DoRothEA confidence D]; CEBPA, CTCF, EGR1, ESR1, FOXA1, HNF4A, STAT1, TFAP2C, TP53 [PAZAR, DoRothEA confidence D]; CLOCK, MEIS1 [HOCOMOCO, ReMap, DoRothEA confidence C]; ETS1, TAL1 [ARACNe-GTEx, PAZAR, ReMap, DoRothEA confidence B]; FOS [PAZAR, ReMap, DoRothEA confidence B]; GATA2 [ARACNe-GTEx, PAZAR, DoRothEA confidence D]; GATA3 [JASPAR, PAZAR, DoRothEA confidence C]; TEAD1 [ARACNe-GTEx, ReMap, DoRothEA confidence C]; XBP1 [JASPAR, ReMap, DoRothEA confidence C]